One subsystem of EMBL GEMs Croceicoccus naphthovorans PQ 2, a genome-scale metabolic model of Croceicoccus naphthovorans PQ 2: 47 reactions and 24 genes.
The model file names no subsystems; reactions are grouped by the subsystem or pathway that their identifiers have in BiGG, VMH, KEGG or MetaCyc, so a group may be only a fragment of its pathway.

- 3-Oxooctadecanoyl-CoA + CoA <=> Acetyl-CoA + Palmitoyl-CoA (n-C16:0CoA) in the cytosol. Acetyl-CoA acyltransferase (hexadecanoyl-CoA), (r), encoded by WP_047820919.1.
- 2 Acetyl-CoA <=> Acetoacetyl-CoA + CoA in the cytosol. Acetyl-CoA C-acetyltransferase (EC 2.3.1.9), encoded by WP_047820148.1 or WP_047820159.1 or WP_047820919.1.
- Acetoacetyl-CoA + CoA => 2 Acetyl-CoA in the cytosol. 3-ketoacyl-CoA thiolase (EC 2.3.1.9), encoded by WP_047820195.1.
- Acetyl-CoA + Butanoyl-CoA <=> 3-Oxohexanoyl-CoA + CoA in the cytosol. Acetyl-CoA C-acyltransferase (butanoyl-CoA) (r) (EC 2.3.1.9), encoded by WP_047820919.1.
- 3-Oxohexanoyl-CoA + H+ + NADH <=> (S)-3-Hydroxyhexanoyl-CoA + NAD+ in the cytosol. 3-hydroxyacyl-CoA dehydrogenase (3-oxohexanoyl-CoA) (EC 1.1.1.35), no gene assigned.
- (S)-3-Hydroxyhexanoyl-CoA <=> H2O + Trans-Hex-2-enoyl-CoA in the cytosol. 3-hydroxyacyl-CoA dehydratase (3-hydroxyhexanoyl-CoA) (EC 4.2.1.74), encoded by WP_047820138.1 or WP_047821953.1 or WP_082135023.1.
- FAD + Hexanoyl-CoA (n-C6:0CoA) <=> FADH2 + Trans-Hex-2-enoyl-CoA in the cytosol. Acyl-CoA dehydrogenase (hexanoyl-CoA) (EC 1.3.99.3), encoded by WP_047820141.1 or WP_047820741.1 or WP_047821957.1 or WP_047824496.1.
- (S)-3-Hydroxyhexanoyl-CoA + NAD+ => 3-Oxohexanoyl-CoA + H+ + NADH in the cytosol. 3-hydroxyacyl-CoA dehydrogenase (3-oxohexanoyl-CoA) (EC 1.1.1.35), encoded by WP_047820196.1.
- Acetyl-CoA + Hexanoyl-CoA (n-C6:0CoA) <=> 3-Oxooctanoyl-CoA + CoA in the cytosol. Acetyl-CoA C-acyltransferase (hexanoyl-CoA) (r) (EC 2.3.1.9), encoded by WP_047820919.1.
- Acetyl-CoA + Octanoyl-CoA (n-C8:0CoA) <=> 3-Oxodecanoyl-CoA + CoA in the cytosol. Acetyl-CoA C-acyltransferase (octanoyl-CoA) (r) (EC 2.3.1.9), encoded by WP_047820919.1.
- Acetyl-CoA + Dodecanoyl-CoA (n-C12:0CoA) <=> 3-Oxotetradecanoyl-CoA + CoA in the cytosol. Acetyl-CoA C-acyltransferase (dodecanoyl-CoA) (r) (EC 2.3.1.9), encoded by WP_047820919.1.
- Acetyl-CoA + Tetradecanoyl-CoA (n-C14:0CoA) <=> 3-Oxohexadecanoyl-CoA + CoA in the cytosol. Acetyl-CoA C-acyltransferase (tetradecanoyl-CoA) (r) (EC 2.3.1.9), encoded by WP_047820919.1.
- Acetyl-CoA + ATP + Bicarbonate => ADP + H+ + Malonyl-CoA + Phosphate in the cytosol. Acetyl-CoA carboxylase (EC 6.4.1.2), encoded by WP_047820354.1 and WP_047820899.1 and WP_047821055.1 and WP_082135050.1.
- Acyl carrier protein + Malonyl-CoA <=> CoA + Malonyl-[acyl-carrier protein] in the cytosol. Malonyl-CoA-ACP transacylase (EC 2.3.1.86), encoded by WP_047821183.1.
- Acetoacetyl-ACP + 14 H+ + 4 Malonyl-[acyl-carrier protein] + 10 NADPH => 4 Acyl carrier protein + 4 CO2 + Dodecanoyl-ACP (n-C12:0ACP) + 5 H2O + 10 NADP+ in the cytosol. Fatty acid biosynthesis (n-C12:0), encoded by WP_047821375.1 and WP_047822484.1 and WP_047823905.1 and WP_047823971.1.
- Acyl carrier protein + Acetyl-CoA <=> Acetyl-ACP + CoA in the cytosol. Acetyl-CoA ACP transacylase (EC 2.3.1.86), encoded by WP_047820798.1 or WP_047823905.1 or (WP_047820798.1 and WP_047821044.1).
- Acetyl-ACP + H+ + Malonyl-[acyl-carrier protein] => Acyl carrier protein + Acetoacetyl-ACP + CO2 in the cytosol. Beta-ketoacyl-ACP synthase (EC 2.3.1.86), encoded by WP_047820798.1 or WP_047823905.1.
- Acetoacetyl-ACP + 17 H+ + 5 Malonyl-[acyl-carrier protein] + 12 NADPH => 5 Acyl carrier protein + 5 CO2 + 6 H2O + Myristoyl-ACP (n-C14:0ACP) + 12 NADP+ in the cytosol. Fatty acid biosynthesis (n-C14:0), encoded by WP_047821375.1 and WP_047822484.1 and WP_047823905.1 and WP_047823971.1.
- Acetoacetyl-ACP + 20 H+ + 6 Malonyl-[acyl-carrier protein] + 14 NADPH => 6 Acyl carrier protein + 6 CO2 + 7 H2O + 14 NADP+ + Palmitoyl-ACP (n-C16:0ACP) in the cytosol. Fatty acid biosynthesis (n-C16:0), encoded by WP_047821375.1 and WP_047822484.1 and WP_047823905.1 and WP_047823971.1.
- Dodecanoyl-ACP (n-C12:0ACP) + 2 H+ + Malonyl-[acyl-carrier protein] + NADPH => (R)-3-Hydroxytetradecanoyl-[acyl-carrier protein] + Acyl carrier protein + CO2 + NADP+ in the cytosol. 3-hydroxy-myristoyl-ACP synthesis, encoded by WP_047823905.1 and WP_047823971.1.
- Acetyl-CoA + H+ + Malonyl-[acyl-carrier protein] => Acetoacetyl-ACP + CO2 + CoA in the cytosol. Beta-ketoacyl-ACP synthase (2) (EC 2.3.1.180), encoded by WP_047820798.1 or WP_047823905.1.
- H+ + Malonyl-[acyl-carrier protein] => Acetyl-ACP + CO2 in the cytosol. Malonyl-ACP decarboxylase (EC 4.1.1.87), encoded by WP_047820798.1 or WP_047823905.1.
- FAD + Palmitoyl-CoA (n-C16:0CoA) <=> FADH2 + Trans-Hexadec-2-enoyl-CoA in the cytosol. Acyl-CoA dehydrogenase (hexadecanoyl-CoA) (EC 1.3.99.3), encoded by WP_047820141.1 or WP_047820741.1 or WP_047821957.1 or WP_047824496.1.
- Hexadecenoyl-CoA (n-C16:1CoA) <=> Trans-Hexadec-2-enoyl-CoA in the cytosol. 3-cis-2-trans-enoyl-CoA isomerase (EC 5.3.3.8), encoded by WP_047820138.1 or WP_082135023.1.
- (S)-3-Hydroxyhexadecanoyl-CoA <=> H2O + Trans-Hexadec-2-enoyl-CoA in the cytosol. 3-hydroxyacyl-CoA dehydratase (3-hydroxyhexadecanoyl-CoA) (EC 4.2.1.74), encoded by WP_047820138.1 or WP_047821953.1 or WP_082135023.1.
- Butanoyl-CoA + FAD <=> Crotonoyl-CoA + FADH2 in the cytosol. Acyl-CoA dehydrogenase (butanoyl-CoA) (EC 1.3.99.3), encoded by WP_047820141.1 or WP_047820741.1 or WP_047821957.1 or WP_047824496.1.
- (S)-3-Hydroxybutanoyl-CoA <=> Crotonoyl-CoA + H2O in the cytosol. 3-hydroxyacyl-CoA dehydratase (3-hydroxybutanoyl-CoA) (EC 4.2.1.55), encoded by WP_047820138.1 or WP_047820248.1 or WP_047821953.1 or WP_082135023.1.
- FAD + Octanoyl-CoA (n-C8:0CoA) <=> FADH2 + Trans-Oct-2-enoyl-CoA in the cytosol. Acyl-CoA dehydrogenase (octanoyl-CoA) (EC 1.3.99.3), encoded by WP_047820141.1 or WP_047820741.1 or WP_047821957.1 or WP_047824496.1.
- (S)-3-Hydroxyoctanoyl-CoA <=> H2O + Trans-Oct-2-enoyl-CoA in the cytosol. 3-hydroxyacyl-CoA dehydratase (3-hydroxyoctanoyl-CoA) (EC 4.2.1.74), encoded by WP_047820138.1 or WP_047821953.1 or WP_082135023.1.
- Dodecanoyl-CoA (n-C12:0CoA) + FAD => Trans-Dodec-2-enoyl-CoA + FADH2 in the cytosol. Acyl-CoA dehydrogenase (dodecanoyl-CoA) (EC 1.3.99.3), encoded by WP_047820141.1 or WP_047820741.1 or WP_047821957.1 or WP_047824496.1.
- (S)-3-Hydroxydodecanoyl-CoA <=> Trans-Dodec-2-enoyl-CoA + H2O in the cytosol. 3-hydroxyacyl-CoA dehydratase (3-hydroxydodecanoyl-CoA) (EC 4.2.1.74), encoded by WP_047820138.1 or WP_047821953.1 or WP_082135023.1.
- FAD + Tetradecanoyl-CoA (n-C14:0CoA) <=> FADH2 + Trans-Tetradec-2-enoyl-CoA in the cytosol. Acyl-CoA dehydrogenase (tetradecanoyl-CoA) (EC 1.3.99.3), encoded by WP_047820141.1 or WP_047820741.1 or WP_047821957.1 or WP_047824496.1.
- Tetradecenoyl-CoA (n-C14:1CoA) <=> Trans-Tetradec-2-enoyl-CoA in the cytosol. 3-cis-2-trans-enoyl-CoA isomerase (EC 5.3.3.8), encoded by WP_047820138.1 or WP_082135023.1.
- (S)-3-Hydroxytetradecanoyl-CoA <=> H2O + Trans-Tetradec-2-enoyl-CoA in the cytosol. 3-hydroxyacyl-CoA dehydratase (3-hydroxytetradecanoyl-CoA) (EC 4.2.1.74), encoded by WP_047820138.1 or WP_047821953.1 or WP_082135023.1.
- FAD + Stearoyl-CoA (n-C18:0CoA) <=> FADH2 + Trans-Octadec-2-enoyl-CoA in the cytosol. Acyl-CoA dehydrogenase (octadecanoyl-CoA), encoded by WP_047820141.1 or WP_047820741.1 or WP_047821957.1 or WP_047824496.1.
- Octadecenoyl-CoA (n-C18:1CoA) <=> Trans-Octadec-2-enoyl-CoA in the cytosol. 3-cis-2-trans-enoyl-CoA isomerase (EC 5.3.3.8), encoded by WP_047820138.1 or WP_082135023.1.
- (S)-3-Hydroxyoctadecanoyl-CoA <=> H2O + Trans-Octadec-2-enoyl-CoA in the cytosol. 3-hydroxyacyl-CoA dehydratase (3-hydroxyoctadecanoyl-CoA) (EC 4.2.1.134), encoded by WP_047820138.1 or WP_082135023.1.
- (S)-3-Hydroxydecanoyl-CoA <=> Trans-Dec-2-enoyl-CoA + H2O in the cytosol. 3-hydroxyacyl-CoA dehydratase (3-hydroxydecanoyl-CoA) (EC 4.2.1.74), encoded by WP_047820138.1 or WP_047821953.1 or WP_082135023.1.
- Decanoyl-CoA (n-C10:0CoA) + FAD <=> Trans-Dec-2-enoyl-CoA + FADH2 in the cytosol. Acyl-CoA dehydrogenase (decanoyl-CoA) (EC 1.3.99.3), encoded by WP_047820141.1 or WP_047820741.1 or WP_047821957.1 or WP_047824496.1.
- (S)-3-Hydroxybutanoyl-CoA + NAD+ => Acetoacetyl-CoA + H+ + NADH in the cytosol. 3-hydroxyacyl-CoA dehydrogenase (acetoacetyl-CoA) (EC 1.1.1.35), encoded by WP_047820196.1 or WP_047820248.1.
- (S)-3-Hydroxyoctanoyl-CoA + NAD+ => 3-Oxooctanoyl-CoA + H+ + NADH in the cytosol. 3-hydroxyacyl-CoA dehydrogenase (3-oxooctanoyl-CoA) (EC 1.1.1.35), encoded by WP_047820196.1.
- (S)-3-Hydroxydecanoyl-CoA + NAD+ => 3-Oxodecanoyl-CoA + H+ + NADH in the cytosol. 3-hydroxyacyl-CoA dehydrogenase (3-oxodecanoyl-CoA) (EC 1.1.1.35), encoded by WP_047820196.1.
- (S)-3-Hydroxydodecanoyl-CoA + NAD+ => 3-Oxododecanoyl-CoA + H+ + NADH in the cytosol. 3-hydroxyacyl-CoA dehydrogenase (3-oxododecanoyl-CoA) (EC 1.1.1.35), encoded by WP_047820196.1.
- 3-Oxododecanoyl-CoA + CoA => Acetyl-CoA + Decanoyl-CoA (n-C10:0CoA) in the cytosol. Acetyl-CoA C-acyltransferase (decanoyl-CoA) (r) (EC 2.3.1.9), encoded by WP_047820919.1.
- (S)-3-Hydroxytetradecanoyl-CoA + NAD+ => 3-Oxotetradecanoyl-CoA + H+ + NADH in the cytosol. 3-hydroxyacyl-CoA dehydrogenase (3-oxotetradecanoyl-CoA) (EC 1.1.1.35), encoded by WP_047820196.1.
- (S)-3-Hydroxyhexadecanoyl-CoA + NAD+ => 3-Oxohexadecanoyl-CoA + H+ + NADH in the cytosol. 3-hydroxyacyl-CoA dehydrogenase (3-oxohexadecanoyl-CoA) (EC 1.1.1.35), encoded by WP_047820196.1.
- 3-Oxooctadecanoyl-CoA + H+ + NADH <=> (S)-3-Hydroxyoctadecanoyl-CoA + NAD+ in the cytosol. 3-hydroxyacyl-CoA dehydrogenase (3-oxooctadecanoyl-CoA), peroxisomal (EC 1.1.1.35), no gene assigned.

Subsystem: Membrane Lipid Metabolism